One subsystem of Path2Models BMID000000140508, a genome-scale metabolic model of Methylobacterium extorquens (strain ATCC 14718 / DSM 1338 / AM1): 2 reactions and 1 gene.
The model assigns no subsystems; reactions are grouped by the KEGG pathway of their KEGG reaction, so a group may be only a fragment of its pathway. Arrows are two-way because the pipeline did not curate directions.

1. 4-fluoromuconolactone lactonohydrolase, EC 3.1.1.45
   H2O + 4-Fluoromuconolactone <=> 2 H(+) + maleylacetate + fluoride  (intracellular)
   Genes: Mex_1p1735

2. 5-fluoromuconolactone lactonohydrolase, EC 3.1.1.45
   H2O + 5-Fluoromuconolactone <=> 2 H(+) + maleylacetate + fluoride  (intracellular)
   Genes: Mex_1p1735

Subsystem: Fluorobenzoate degradation